Lipopolysaccharide biosynthesis - Enterobacter mori
KEGG pathway emor00540
Organism: Enterobacter mori (Prokaryotes > Bacteria > Enterobacteria > Enterobacter)
Derived from the reference map by orthology, which does not show that the pathway is active here.
Class: Metabolism > Glycan biosynthesis and metabolism

KDO2-lipid A biosynthesis, Raetz pathway, LpxL-LpxM type (module M00060, complete in this genome)
1) UDP-N-acetyl-alpha-D-glucosamine => UDP-3-O-(3-hydroxytetradecanoyl)-N-acetylglucosamine. (3R)-3-Hydroxytetradecanoyl-[acyl-carrier protein] + UDP-N-acetyl-alpha-D-glucosamine <=> Acyl-carrier protein + UDP-3-O-(3-hydroxytetradecanoyl)-N-acetylglucosamine (R04567, EC 2.3.1.129). Catalysed by UDP-N-acetylglucosamine acyltransferase: lpxA (L6Y89_03915).
2) UDP-3-O-(3-hydroxytetradecanoyl)-N-acetylglucosamine => UDP-3-O-(3-hydroxytetradecanoyl)-D-glucosamine. UDP-3-O-(3-hydroxytetradecanoyl)-N-acetylglucosamine + H2O <=> UDP-3-O-(3-hydroxytetradecanoyl)-D-glucosamine + Acetate (R04587, EC 3.5.1.108). Catalysed by UDP-3-O-[3-hydroxymyristoyl] N-acetylglucosamine deacetylase: lpxC (L6Y89_03530).
3) UDP-3-O-(3-hydroxytetradecanoyl)-D-glucosamine => UDP-2,3-bis(3-hydroxytetradecanoyl)glucosamine. UDP-3-O-(3-hydroxytetradecanoyl)-D-glucosamine + (3R)-3-Hydroxytetradecanoyl-[acyl-carrier protein] <=> UDP-2,3-bis(3-hydroxytetradecanoyl)glucosamine + Acyl-carrier protein (R04550, EC 2.3.1.191). Catalysed by UDP-3-O-[3-hydroxymyristoyl] glucosamine N-acyltransferase: lpxD (L6Y89_03905).
4) UDP-2,3-bis(3-hydroxytetradecanoyl)glucosamine => Lipid X. UDP-2,3-bis(3-hydroxytetradecanoyl)glucosamine + H2O <=> UMP + Lipid X (R04549, EC 3.6.1.54). Catalysed by UDP-2,3-diacylglucosamine hydrolase: lpxH (L6Y89_05175).
5) UDP-2,3-bis(3-hydroxytetradecanoyl)glucosamine + Lipid X => Lipid A disaccharide. UDP-2,3-bis(3-hydroxytetradecanoyl)glucosamine + Lipid X <=> UDP + Lipid A disaccharide (R04606, EC 2.4.1.182). Catalysed by lipid-A-disaccharide synthase: lpxB (L6Y89_03920).
6) Lipid A disaccharide => 2,3,2'3'-Tetrakis(3-hydroxytetradecanoyl)-D-glucosaminyl-1,6-beta-D-glucosamine 1,4'-bisphosphate. ATP + Lipid A disaccharide <=> ADP + 2,3,2'3'-Tetrakis(3-hydroxytetradecanoyl)-D-glucosaminyl-1,6-beta-D-glucosamine 1,4'-bisphosphate (R04657, EC 2.7.1.130). Catalysed by tetraacyldisaccharide 4'-kinase: lpxK (L6Y89_07365).
7) 2,3,2'3'-Tetrakis(3-hydroxytetradecanoyl)-D-glucosaminyl-1,6-beta-D-glucosamine 1,4'-bisphosphate => 3-Deoxy-D-manno-octulosonyl-lipid IV(A). 2,3,2'3'-Tetrakis(3-hydroxytetradecanoyl)-D-glucosaminyl-1,6-beta-D-glucosamine 1,4'-bisphosphate + CMP-3-deoxy-D-manno-octulosonate <=> 3-Deoxy-D-manno-octulosonyl-lipid IV(A) + CMP (R04658, EC 2.4.99.12). Catalysed by 3-deoxy-D-manno-octulosonic-acid transferase: waaA (L6Y89_00490).
8) 3-Deoxy-D-manno-octulosonyl-lipid IV(A) => KDO2-lipid IVA. 3-Deoxy-D-manno-octulosonyl-lipid IV(A) + CMP-3-deoxy-D-manno-octulosonate <=> KDO2-lipid IVA + CMP (R05074, EC 2.4.99.13). Catalysed by 3-deoxy-D-manno-octulosonic-acid transferase: waaA.
9) KDO2-lipid IVA => Lauroyl-KDO2-lipid IV(A). Dodecanoyl-[acyl-carrier protein] + KDO2-lipid IVA <=> Lauroyl-KDO2-lipid IV(A) + Acyl-carrier protein (R05146, EC 2.3.1.241). Catalysed by Kdo2-lipid IVA lauroyltransferase/acyltransferase: L6Y89_08080.
10) Lauroyl-KDO2-lipid IV(A) => KDO2-lipid A. Tetradecanoyl-[acp] + Lauroyl-KDO2-lipid IV(A) <=> KDO2-lipid A + Acyl-carrier protein (R05075, EC 2.3.1.243). Catalysed by lauroyl-Kdo2-lipid IVA myristoyltransferase: lpxM (L6Y89_13015).

Further reactions
  1-Dephospho-KDO2-lipid A => 1-PEtN-KDO2-lipid A. Phosphatidylethanolamine + 1-Dephospho-KDO2-lipid A <=> Diacylglycerol + 1-PEtN-KDO2-lipid A (R12202, EC 2.7.8.43). Catalysed by lipid A ethanolaminephosphotransferase: eptA (L6Y89_09290).
  Undecaprenyl phosphate alpha-L-Ara4N + 2,3,2'3'-Tetrakis(3-hydroxytetradecanoyl)-D-glucosaminyl-1,6-beta-D-glucosamine 1,4'-bisphosphate => Lipid IIA. Undecaprenyl phosphate alpha-L-Ara4N + 2,3,2'3'-Tetrakis(3-hydroxytetradecanoyl)-D-glucosaminyl-1,6-beta-D-glucosamine 1,4'-bisphosphate <=> Lipid IIA + di-trans,poly-cis-Undecaprenyl phosphate (R09773, EC 2.4.2.43). Catalysed by 4-amino-4-deoxy-L-arabinose transferase: arnT (L6Y89_20995).
  Lipid IIA => Lipid IIB. Palmitoylphosphatidylcholine + Lipid IIA <=> 2-Acyl-sn-glycero-3-phosphocholine + Lipid IIB (R12206, EC 2.3.1.251). Catalysed by lipid IVA palmitoyltransferase: pagP (L6Y89_05875), pagP (L6Y89_14020).
  2,3,2'3'-Tetrakis(3-hydroxytetradecanoyl)-D-glucosaminyl-1,6-beta-D-glucosamine 1,4'-bisphosphate => Lipid IVB. Palmitoylphosphatidylcholine + 2,3,2'3'-Tetrakis(3-hydroxytetradecanoyl)-D-glucosaminyl-1,6-beta-D-glucosamine 1,4'-bisphosphate <=> 2-Acyl-sn-glycero-3-phosphocholine + Lipid IVB (R12187, EC 2.3.1.251). Catalysed by lipid IVA palmitoyltransferase: pagP.
  Undecaprenyl phosphate alpha-L-Ara4N + Lipid IVB => Lipid IIB. Undecaprenyl phosphate alpha-L-Ara4N + Lipid IVB <=> Lipid IIB + di-trans,poly-cis-Undecaprenyl phosphate (R12207, EC 2.4.2.43). Catalysed by 4-amino-4-deoxy-L-arabinose transferase: arnT.
  Deacyl-lipid IVA => Deacyl-lipid IVB. Palmitoylphosphatidylcholine + Deacyl-lipid IVA <=> 2-Acyl-sn-glycero-3-phosphocholine + Deacyl-lipid IVB (R12200, EC 2.3.1.251). Catalysed by lipid IVA palmitoyltransferase: pagP.
  KDO2-lipid IVA => (9Z)-Hexadec-9-enoyl-KDO2-lipid IV(A). Hexadecenoyl-[acyl-carrier protein] + KDO2-lipid IVA <=> (9Z)-Hexadec-9-enoyl-KDO2-lipid IV(A) + Acyl-carrier protein (R10906, EC 2.3.1.242). Catalysed by KDO2-lipid IV(A) palmitoleoyltransferase: lpxP (L6Y89_15465).
  (9Z)-Hexadec-9-enoyl-KDO2-lipid IV(A) => Palmitoleoyl-myristoyl-KDO2-lipid A. Tetradecanoyl-[acp] + (9Z)-Hexadec-9-enoyl-KDO2-lipid IV(A) <=> Palmitoleoyl-myristoyl-KDO2-lipid A + Acyl-carrier protein (R12197, EC 2.3.1.243). Catalysed by lauroyl-Kdo2-lipid IVA myristoyltransferase: lpxM.
  Undecaprenyl phosphate alpha-L-Ara4N + KDO2-lipid A => alpha-Kdo-(2->4)-alpha-Kdo-(2->6)-[4-P-L-Ara4N]-lipid A. KDO2-lipid A + Undecaprenyl phosphate alpha-L-Ara4N <=> alpha-Kdo-(2->4)-alpha-Kdo-(2->6)-[4-P-L-Ara4N]-lipid A + di-trans,poly-cis-Undecaprenyl phosphate (R09781, EC 2.4.2.43). Catalysed by 4-amino-4-deoxy-L-arabinose transferase: arnT.
  KDO2-lipid A => KDO2-lipid A 1-diphosphate. di-trans,poly-cis-Undecaprenyl diphosphate + KDO2-lipid A <=> di-trans,poly-cis-Undecaprenyl phosphate + KDO2-lipid A 1-diphosphate (R11186, EC 2.7.4.29). Catalysed by Kdo2-lipid A phosphotransferase: L6Y89_14830.
  KDO2-lipid A => PEtN-KDO2-lipid A. Phosphatidylethanolamine + KDO2-lipid A <=> 1,2-Diacyl-sn-glycerol + PEtN-KDO2-lipid A (R11204, EC 2.7.8.42). Catalysed by KDO II ethanolaminephosphotransferase: eptB (L6Y89_00990).
  KDO2-lipid A => KDO2-lipid A 1-(2-aminoethyl diphosphate). Phosphatidylethanolamine + KDO2-lipid A <=> Diacylglycerol + KDO2-lipid A 1-(2-aminoethyl diphosphate) (R11555, EC 2.7.8.43). Catalysed by lipid A ethanolaminephosphotransferase: eptA.
  KDO2-lipid A 1-(2-aminoethyl diphosphate) => KDO2-lipid A 1,4'-bis(2-aminoethyl diphosphate). Phosphatidylethanolamine + KDO2-lipid A 1-(2-aminoethyl diphosphate) <=> Diacylglycerol + KDO2-lipid A 1,4'-bis(2-aminoethyl diphosphate) (R11557, EC 2.7.8.43). Catalysed by lipid A ethanolaminephosphotransferase: eptA.
  KDO2-lipid A => C16-KDO2-lipid A. Palmitoylphosphatidylcholine + KDO2-lipid A <=> 2-Acyl-sn-glycero-3-phosphocholine + C16-KDO2-lipid A (R12211, EC 2.3.1.251). Catalysed by lipid IVA palmitoyltransferase: pagP.
  Octadecanoyl-[acyl-carrier protein] + H. pylori KDO2-lipid IVA <=> Stearoyl-KDO2-lipid IVA + Acyl-carrier protein (R12193, EC 2.3.1.-). Catalysed by Kdo2-lipid IVA lauroyltransferase/acyltransferase: L6Y89_08080.
  3-Deoxy-D-manno-octulosonyl-lipid IV(A) + CMP-3-deoxy-D-manno-octulosonate <=> Di[3-deoxy-D-manno-octulosonyl]-lipid IV(A) + CMP (R06285, EC 2.4.99.13). Catalysed by 3-deoxy-D-manno-octulosonic-acid transferase: waaA.

Other genes on the map
  rfaC (L6Y89_00535): lipopolysaccharide heptosyltransferase RfaC [K02841; EC 2.4.99.23]
  rfaF (L6Y89_00540): ADP-heptose--LPS heptosyltransferase RfaF [K02843; EC 2.4.99.24]
  L6Y89_00505: glycosyltransferase family 4 protein [K02844; EC 2.4.1.-]
  L6Y89_00520: O-antigen ligase family protein [K02847; EC 2.4.99.26]
  rfaQ (L6Y89_00510): putative lipopolysaccharide heptosyltransferase III [K02849; EC 2.4.99.25]

Modules complete in this genome
  KDO2-lipid A biosynthesis, Raetz pathway, LpxL-LpxM type (M00060)
